Spermidine biosynthesis in Marinobacter lipolyticus SM19

Class: Amine and polyamine biosynthesis. Proteins placed by automatic annotation (unreviewed entries).

Sub-pathway: spermidine from putrescine
Step 1 of 1: spermidine synthase (EC 2.5.1.16). Genes: speE (MARLIPOL_15297, R8AXW8)
  S-adenosyl 3-(methylsulfanyl)propylamine + putrescine = S-methyl-5'-thioadenosine + spermidine + H(+) [RHEA:12721]
